Organism: Petunia axillaris
Source: MapMan bin assignment (PLAZA 5.0)

Genes assigned to this bin (2):
- Peaxi162Scf00332g00534
- Peaxi162Scf01093g00218

MapMan bin: Protein translocation > endoplasmic reticulum > co-translational insertion system > SRP (signal recognition particle) complex > component SRP54
Identifier: 23.3.1.1.5
Parent bin: Protein translocation > endoplasmic reticulum > co-translational insertion system > SRP (signal recognition particle) complex
